A KEGG organism pathway
Organism: Halomonas halophila (Prokaryotes > Bacteria > other Gammaproteobacteria > Halomonas)
Projected from a reference pathway through KEGG orthologs, so not all of it need apply to this organism.

Reaction sequence 1
(1) L-Valine <=> 3-Methyl-2-oxobutanoic acid. L-Valine + 2-Oxoglutarate <=> 3-Methyl-2-oxobutanoic acid + L-Glutamate (R01214, EC 2.6.1.42). Catalysed by branched-chain amino acid aminotransferase: QWG60_02030.
(2) 3-Methyl-2-oxobutanoic acid => 2-Dehydropantoate. 5,10-Methylenetetrahydrofolate + 3-Methyl-2-oxobutanoic acid + H2O <=> Tetrahydrofolate + 2-Dehydropantoate (R01226, EC 2.1.2.11). Catalysed by 3-methyl-2-oxobutanoate hydroxymethyltransferase: panB (QWG60_15655).
(3) 2-Dehydropantoate <=> (R)-Pantoate. (R)-Pantoate + NADP+ <=> 2-Dehydropantoate + NADPH + H+ (R02472, EC 1.1.1.169). Catalysed by 2-dehydropantoate 2-reductase: QWG60_10455.
(4) New starting compound: L-Aspartate => beta-Alanine. L-Aspartate <=> beta-Alanine + CO2 (R00489, EC 4.1.1.11). Catalysed by aspartate 1-decarboxylase: QWG60_15665.
(5) (R)-Pantoate + beta-Alanine => Pantothenate. ATP + (R)-Pantoate + beta-Alanine <=> AMP + Diphosphate + Pantothenate (R02473, EC 6.3.2.1). Catalysed by pantoate--beta-alanine ligase: panC (QWG60_15660).

Reaction sequence 2
(1) Pantothenate => D-4'-Phosphopantothenate. ATP + Pantothenate <=> ADP + D-4'-Phosphopantothenate (R03018, EC 2.7.1.33). Catalysed by type III pantothenate kinase: QWG60_15525.
(2) D-4'-Phosphopantothenate => (R)-4'-Phosphopantothenoyl-L-cysteine. CTP + D-4'-Phosphopantothenate + L-Cysteine <=> CMP + Diphosphate + (R)-4'-Phosphopantothenoyl-L-cysteine (R04231, EC 6.3.2.5). Catalysed by phosphopantothenoylcysteine decarboxylase / phosphopantothenate---cysteine ligase: coaBC (QWG60_14595).
(3) (R)-4'-Phosphopantothenoyl-L-cysteine => Pantetheine 4'-phosphate. (R)-4'-Phosphopantothenoyl-L-cysteine <=> Pantetheine 4'-phosphate + CO2 (R03269, EC 4.1.1.36). Catalysed by phosphopantothenoylcysteine decarboxylase / phosphopantothenate---cysteine ligase: coaBC.
(4) Pantetheine 4'-phosphate <=> Dephospho-CoA. ATP + Pantetheine 4'-phosphate <=> Diphosphate + Dephospho-CoA (R03035, EC 2.7.7.3). Catalysed by pantetheine-phosphate adenylyltransferase: coaD (QWG60_01620).
(5) Dephospho-CoA => CoA. ATP + Dephospho-CoA <=> ADP + CoA (R00130, EC 2.7.1.24). Catalysed by dephospho-CoA kinase: coaE (QWG60_09335).

Further reactions
- Pantetheine 4'-phosphate <=> Dephospho-CoA. Dephospho-CoA + H2O <=> Pantetheine 4'-phosphate + AMP (R03036, EC 3.6.1.9). Catalysed by nucleoside triphosphate diphosphatase: mazG (QWG60_10470).
- CoA + Apo-[acyl-carrier protein] => Acyl-carrier protein + Adenosine 3',5'-bisphosphate. CoA + Apo-[acyl-carrier protein] <=> Adenosine 3',5'-bisphosphate + Acyl-carrier protein (R01625, EC 2.7.8.7). Catalysed by holo-[acyl-carrier protein] synthase: acpS (QWG60_10495).
- Acyl-carrier protein => Pantetheine 4'-phosphate + Apo-[acyl-carrier protein]. Acyl-carrier protein + H2O <=> Pantetheine 4'-phosphate + Apo-[acyl-carrier protein] (R01623, EC 3.1.4.14). Catalysed by acyl carrier protein phosphodiesterase: QWG60_08580.
- Pyruvate => (S)-2-Acetolactate. (S)-2-Acetolactate + CO2 <=> 2 Pyruvate (R00226, EC 2.2.1.6). Catalysed by acetolactate synthase I/II/III large subunit: QWG60_09640, QWG60_14950, QWG60_15125; acetolactate synthase I/III small subunit: ilvN (QWG60_14945).
- (S)-2-Acetolactate => (R)-2,3-Dihydroxy-3-methylbutanoate. (R)-2,3-Dihydroxy-3-methylbutanoate + NADP+ <=> (S)-2-Acetolactate + NADPH + H+ (R04439, EC 1.1.1.86). Catalysed by ketol-acid reductoisomerase: ilvC (QWG60_14935).
- (R)-2,3-Dihydroxy-3-methylbutanoate => 3-Methyl-2-oxobutanoic acid. (R)-2,3-Dihydroxy-3-methylbutanoate <=> 3-Methyl-2-oxobutanoic acid + H2O (R04441, EC 4.2.1.9). Catalysed by dihydroxy-acid dehydratase: ilvD (QWG60_02860), ilvD (QWG60_03905).
- Pantetheine => Pantetheine 4'-phosphate. ATP + Pantetheine <=> ADP + Pantetheine 4'-phosphate (R02971, EC 2.7.1.33). Catalysed by type III pantothenate kinase: QWG60_15525.
- N-((R)-Pantothenoyl)-L-cysteine => (R)-4'-Phosphopantothenoyl-L-cysteine. ATP + N-((R)-Pantothenoyl)-L-cysteine <=> ADP + (R)-4'-Phosphopantothenoyl-L-cysteine (R04391, EC 2.7.1.33). Catalysed by type III pantothenate kinase: QWG60_15525.

The pathway described above: Pantothenate and CoA biosynthesis - Halomonas halophila
KEGG pathway hhao00770
Class: Metabolism > Metabolism of cofactors and vitamins

Modules complete in this genome
- Valine/isoleucine biosynthesis, pyruvate => valine / 2-oxobutanoate => isoleucine (M00019)
- Pantothenate biosynthesis, valine/L-aspartate => pantothenate (M00119)
- Coenzyme A biosynthesis, pantothenate => CoA (M00120)
